Butanoate metabolism in Absicoccus porci

Class: Lipid metabolism. Proteins placed by automatic annotation (unreviewed entries).

Member. Genes: EDX97_03145 (A0A3N0I3H5)
  butanoate + acetyl-CoA = butanoyl-CoA + acetate [RHEA:30071]
Other members. Genes: EDX97_00300 (A0A3N0I1Z6), EDX97_03135 (A0A3N0I3S3)
